A KEGG organism pathway
Organism: Marinobacter psychrophilus (Prokaryotes > Bacteria > other Gammaproteobacteria > Marinobacter)
The steps and any description are KEGG's general ones. This genome's genes are matched to them by orthology.

## Reaction sequence 1
(1) Phosphoenolpyruvate + D-Erythrose 4-phosphate => 2-Dehydro-3-deoxy-D-arabino-heptonate 7-phosphate. Phosphoenolpyruvate + D-Erythrose 4-phosphate + H2O <=> 2-Dehydro-3-deoxy-D-arabino-heptonate 7-phosphate + Orthophosphate (R01826, EC 2.5.1.54). Catalysed by 3-deoxy-7-phosphoheptulonate synthase: ABA45_10010, ABA45_16495; 3-deoxy-7-phosphoheptulonate synthase: ABA45_05530.
(2) 2-Dehydro-3-deoxy-D-arabino-heptonate 7-phosphate => 3-Dehydroquinate. 2-Dehydro-3-deoxy-D-arabino-heptonate 7-phosphate <=> 3-Dehydroquinate + Orthophosphate (R03083, EC 4.2.3.4). Catalysed by 3-dehydroquinate synthase: ABA45_03660.
(3) 3-Dehydroquinate <=> 3-Dehydroshikimate. 3-Dehydroquinate <=> 3-Dehydroshikimate + H2O (R03084, EC 4.2.1.10). Catalysed by 3-dehydroquinate dehydratase II: ABA45_16380.
(4) 3-Dehydroshikimate <=> Shikimate. Shikimate + NADP+ <=> 3-Dehydroshikimate + NADPH + H+ (R02413, EC 1.1.1.25). Catalysed by shikimate dehydrogenase: aroE (ABA45_00220).
(5) Shikimate => Shikimate 3-phosphate. ATP + Shikimate <=> ADP + Shikimate 3-phosphate (R02412, EC 2.7.1.71). Catalysed by shikimate kinase: ABA45_03655, ABA45_15480.
(6) Shikimate 3-phosphate <=> 5-O-(1-Carboxyvinyl)-3-phosphoshikimate. Phosphoenolpyruvate + Shikimate 3-phosphate <=> Orthophosphate + 5-O-(1-Carboxyvinyl)-3-phosphoshikimate (R03460, EC 2.5.1.19). Catalysed by cyclohexadieny/prephenate dehydrogenase / 3-phosphoshikimate 1-carboxyvinyltransferase: ABA45_07180.
(7) 5-O-(1-Carboxyvinyl)-3-phosphoshikimate => Chorismate. 5-O-(1-Carboxyvinyl)-3-phosphoshikimate <=> Chorismate + Orthophosphate (R01714, EC 4.2.3.5). Catalysed by chorismate synthase: ABA45_10110.

## Reaction sequence 2
(1) Chorismate => Anthranilate. Chorismate + Ammonia <=> Anthranilate + Pyruvate + H2O (R00985, EC 4.1.3.27). Catalysed by anthranilate synthase component I: ABA45_16595; anthranilate synthase component II: ABA45_16600. Alternatively: Chorismate + L-Glutamine <=> Anthranilate + Pyruvate + L-Glutamate (R00986, EC 4.1.3.27). Catalysed by anthranilate synthase component I: ABA45_16595; anthranilate synthase component II: ABA45_16600.
(2) Anthranilate <=> N-(5-Phospho-D-ribosyl)anthranilate. N-(5-Phospho-D-ribosyl)anthranilate + Diphosphate <=> Anthranilate + 5-Phospho-alpha-D-ribose 1-diphosphate (R01073, EC 2.4.2.18). Catalysed by anthranilate phosphoribosyltransferase: trpD (ABA45_16605).
(3) N-(5-Phospho-D-ribosyl)anthranilate <=> 1-(2-Carboxyphenylamino)-1-deoxy-D-ribulose 5-phosphate (R03509, EC 5.3.1.24). Catalysed by phosphoribosylanthranilate isomerase: ABA45_10065.
(4) 1-(2-Carboxyphenylamino)-1-deoxy-D-ribulose 5-phosphate <=> Indoleglycerol phosphate. 1-(2-Carboxyphenylamino)-1-deoxy-D-ribulose 5-phosphate <=> Indoleglycerol phosphate + CO2 + H2O (R03508, EC 4.1.1.48). Catalysed by indole-3-glycerol phosphate synthase: trpC (ABA45_16610).
(5) Indoleglycerol phosphate <=> L-Tryptophan. L-Serine + Indoleglycerol phosphate <=> L-Tryptophan + D-Glyceraldehyde 3-phosphate + H2O (R02722, EC 4.2.1.20). Catalysed by tryptophan synthase alpha chain: trpA (ABA45_13195); tryptophan synthase beta chain: ABA45_13200.

## Reaction sequence 3 (genes listed for only part of it)
(1) Chorismate <=> Prephenate (R01715, EC 5.4.99.5). Catalysed by chorismate mutase / prephenate dehydratase: ABA45_07170.
(2) Prephenate => L-Arogenate. Reaction R01731. No gene is listed for this step.
(3) L-Arogenate => L-Tyrosine. L-Arogenate + NAD+ <=> L-Tyrosine + CO2 + NADH + H+ (R00732, EC 1.3.1.43). Catalysed by cyclohexadieny/prephenate dehydrogenase / 3-phosphoshikimate 1-carboxyvinyltransferase: ABA45_07180.

## Further reactions
- Prephenate => Phenylpyruvate. Prephenate <=> Phenylpyruvate + H2O + CO2 (R01373, EC 4.2.1.51). Catalysed by chorismate mutase / prephenate dehydratase: ABA45_07170.
- Phenylpyruvate <=> L-Phenylalanine. L-Phenylalanine + 2-Oxoglutarate <=> Phenylpyruvate + L-Glutamate (R00694, EC 2.6.1.1, 2.6.1.9). Catalysed by aspartate aminotransferase: ABA45_07220; histidinol-phosphate aminotransferase: ABA45_07175, ABA45_12660.
- Prephenate <=> 3-(4-Hydroxyphenyl)pyruvate. Prephenate + NAD+ <=> 3-(4-Hydroxyphenyl)pyruvate + CO2 + NADH + H+ (R01728, EC 1.3.1.12). Catalysed by cyclohexadieny/prephenate dehydrogenase / 3-phosphoshikimate 1-carboxyvinyltransferase: ABA45_07180.
- 3-(4-Hydroxyphenyl)pyruvate <=> L-Tyrosine. L-Tyrosine + 2-Oxoglutarate <=> 3-(4-Hydroxyphenyl)pyruvate + L-Glutamate (R00734, EC 2.6.1.1, 2.6.1.9). Catalysed by aspartate aminotransferase: ABA45_07220; histidinol-phosphate aminotransferase: ABA45_07175, ABA45_12660.
- L-Arogenate => L-Phenylalanine. L-Arogenate <=> L-Phenylalanine + H2O + CO2 (R00691, EC 4.2.1.51). Catalysed by chorismate mutase / prephenate dehydratase: ABA45_07170.
- Indoleglycerol phosphate <=> Indole. Indoleglycerol phosphate <=> Indole + D-Glyceraldehyde 3-phosphate (R02340, EC 4.2.1.20). Catalysed by tryptophan synthase alpha chain: trpA; tryptophan synthase beta chain: ABA45_13200.
- Indole => L-Tryptophan. L-Serine + Indole <=> L-Tryptophan + H2O (R00674, EC 4.2.1.20). Catalysed by tryptophan synthase alpha chain: trpA; tryptophan synthase beta chain: ABA45_13200.

This pathway is Phenylalanine, tyrosine and tryptophan biosynthesis - Marinobacter psychrophilus.
KEGG pathway mpq00400
Class: Metabolism > Amino acid metabolism

## Modules complete in this genome
- Shikimate pathway, phosphoenolpyruvate + erythrose-4P => chorismate (M00022)
- Tryptophan biosynthesis, chorismate => tryptophan (M00023)
